A KEGG organism pathway
Organism: Halotalea alkalilenta (Prokaryotes > Bacteria > other Gammaproteobacteria > Halotalea)
The steps and any description are KEGG's general ones. This genome's genes are matched to them by orthology.
Only part of this genome's gene assignments is listed here.

[Reaction sequence 1]
Step 1: Choline => Betaine aldehyde. Choline + Acceptor <=> Betaine aldehyde + Reduced acceptor (R01025, EC 1.1.99.1). Catalysed by choline dehydrogenase: A5892_15855.
Step 2: Betaine aldehyde => Betaine. Betaine aldehyde + NAD+ + H2O <=> Betaine + NADH + 2 H+ (R02565, EC 1.2.1.8). Catalysed by betaine-aldehyde dehydrogenase: A5892_15850. Alternatively: Betaine aldehyde + NADP+ + H2O <=> Betaine + NADPH + 2 H+ (R02566, EC 1.2.1.8). Catalysed by betaine-aldehyde dehydrogenase: A5892_15850.

[Reaction sequence 2 (genes listed for only part of it)]
Step 1: Tetrahydrofolate <=> 5,10-Methylenetetrahydrofolate. 5,10-Methylenetetrahydrofolate + Glycine + H2O <=> Tetrahydrofolate + L-Serine (R00945, EC 2.1.2.1). Catalysed by glycine hydroxymethyltransferase: glyA (A5892_16895).
Step 2: 5,10-Methylenetetrahydrofolate <=> 5,10-Methenyltetrahydrofolate. 5,10-Methylenetetrahydrofolate + NADP+ <=> 5,10-Methenyltetrahydrofolate + NADPH (R01220, EC 1.5.1.5). Catalysed by methylenetetrahydrofolate dehydrogenase (NADP+) / methenyltetrahydrofolate cyclohydrolase: A5892_09720.
Step 3: 5,10-Methenyltetrahydrofolate <=> 10-Formyltetrahydrofolate. 5,10-Methenyltetrahydrofolate + H2O <=> 10-Formyltetrahydrofolate + H+ (R01655, EC 3.5.4.9). Catalysed by methylenetetrahydrofolate dehydrogenase (NADP+) / methenyltetrahydrofolate cyclohydrolase: A5892_09720.
Step 4: 10-Formyltetrahydrofolate <=> Tetrahydrofolate. Reaction R00943.

[Further reactions]
- L-Methionine => S-Adenosyl-L-methionine. Orthophosphate + Diphosphate + S-Adenosyl-L-methionine <=> ATP + L-Methionine + H2O (R00177, EC 2.5.1.6). Catalysed by S-adenosylmethionine synthetase: A5892_00715.
- 5-Methyltetrahydrofolate <=> Tetrahydrofolate. 5-Methyltetrahydrofolate + L-Homocysteine <=> Tetrahydrofolate + L-Methionine (R00946, EC 2.1.1.13). Catalysed by 5-methyltetrahydrofolate--homocysteine methyltransferase: A5892_12125.
- Tetrahydrofolate <=> 5,10-Methylenetetrahydrofolate. [Protein]-S8-aminomethyldihydrolipoyllysine + Tetrahydrofolate <=> Dihydrolipoylprotein + 5,10-Methylenetetrahydrofolate + Ammonia (R04125, EC 2.1.2.10). Catalysed by glycine cleavage system T protein (aminomethyltransferase): gcvT (A5892_12935).
- 5,10-Methylenetetrahydrofolate <=> Dihydrofolate. dUMP + 5,10-Methylenetetrahydrofolate <=> Dihydrofolate + dTMP (R02101, EC 2.1.1.45). Catalysed by thymidylate synthase: A5892_16650.
- Dihydrofolate <=> Tetrahydrofolate. Tetrahydrofolate + NAD+ <=> Dihydrofolate + NADH + H+ (R00936, EC 1.5.1.3). Catalysed by dihydrofolate reductase: A5892_16645; dihydromonapterin reductase / dihydrofolate reductase: A5892_05295.
- Dihydrofolate <=> Tetrahydrofolate. Tetrahydrofolate + NADP+ <=> Dihydrofolate + NADPH + H+ (R00939, EC 1.5.1.3). Catalysed by dihydrofolate reductase: A5892_16645; dihydromonapterin reductase / dihydrofolate reductase: A5892_05295.
- 5,10-Methylenetetrahydrofolate => 5-Methyltetrahydrofolate. 5-Methyltetrahydrofolate + NAD+ <=> 5,10-Methylenetetrahydrofolate + NADH + H+ (R07168, EC 1.5.1.54). Catalysed by methylenetetrahydrofolate reductase (NADH): A5892_00540.
- 5,10-Methenyltetrahydrofolate => Folinic acid. Folinic acid <=> 5,10-Methenyltetrahydrofolate + H2O (R02300, EC 2.1.2.10). Catalysed by glycine cleavage system T protein (aminomethyltransferase): gcvT.
- Folinic acid => 5,10-Methenyltetrahydrofolate. ATP + Folinic acid + H+ <=> ADP + Orthophosphate + 5,10-Methenyltetrahydrofolate (R02301, EC 6.3.3.2). Catalysed by 5-formyltetrahydrofolate cyclo-ligase: A5892_03390.
- 5,10-Methenyltetrahydrofolate => Tetrahydrofolate. 5'-Phosphoribosylglycinamide + 5,10-Methenyltetrahydrofolate + H2O <=> 5'-Phosphoribosyl-N-formylglycinamide + Tetrahydrofolate (R04326, EC 2.1.2.2). Catalysed by phosphoribosylglycinamide formyltransferase 1: A5892_09275.
- 10-Formyltetrahydrofolate => Tetrahydrofolate. 10-Formyltetrahydrofolate + H2O <=> Formate + Tetrahydrofolate (R00944, EC 3.5.1.10). Catalysed by formyltetrahydrofolate deformylase: A5892_08120, A5892_19250.
- 10-Formyltetrahydrofolate <=> Tetrahydrofolate. 10-Formyltetrahydrofolate + 5'-Phosphoribosylglycinamide <=> Tetrahydrofolate + 5'-Phosphoribosyl-N-formylglycinamide (R04325, EC 2.1.2.2). Catalysed by phosphoribosylglycinamide formyltransferase 1: A5892_09275.
- 10-Formyltetrahydrofolate <=> Tetrahydrofolate. 10-Formyltetrahydrofolate + 1-(5'-Phosphoribosyl)-5-amino-4-imidazolecarboxamide <=> Tetrahydrofolate + 1-(5'-Phosphoribosyl)-5-formamido-4-imidazolecarboxamide (R04560, EC 2.1.2.3). Catalysed by phosphoribosylaminoimidazolecarboxamide formyltransferase / IMP cyclohydrolase: purH (A5892_10630).
- Folate => Tetrahydrofolate. Tetrahydrofolate + 2 NAD+ <=> Folate + 2 NADH + 2 H+ (R00937, EC 1.5.1.3). Catalysed by dihydrofolate reductase: A5892_16645.
- Folate => Tetrahydrofolate. Tetrahydrofolate + 2 NADP+ <=> Folate + 2 NADPH + 2 H+ (R00940, EC 1.5.1.3). Catalysed by dihydrofolate reductase: A5892_16645.
- Folate <=> Dihydrofolate. Dihydrofolate + NAD+ <=> Folate + NADH + H+ (R02235, EC 1.5.1.3). Catalysed by dihydrofolate reductase: A5892_16645.
- Folate <=> Dihydrofolate. Dihydrofolate + NADP+ <=> Folate + NADPH + H+ (R02236, EC 1.5.1.3). Catalysed by dihydrofolate reductase: A5892_16645.

[Other genes on the map]
- A5892_12945: glycine dehydrogenase (aminomethyl-transferring) [K00281; EC 1.4.4.2]
- A5892_14285: dihydrolipoyl dehydrogenase [K00382; EC 1.8.1.4]

This pathway is One carbon pool by folate - Halotalea alkalilenta.
KEGG pathway haa00670
Class: Metabolism > Metabolism of cofactors and vitamins

[Modules complete in this genome]
- Betaine biosynthesis, choline => betaine (M00555)
- Glycine cleavage system (M00621)
